FAD biosynthesis in Rhodopirellula europaea 6C

Class: Cofactor biosynthesis. Proteins placed by automatic annotation (unreviewed entries).

Sub-pathway: FAD from FMN
Step 1 of 1: FAD synthase (EC 2.7.7.2); riboflavin kinase (EC 2.7.1.26). Genes: RE6C_03661 (M2ASA4)
  FMN + ATP + H(+) = FAD + diphosphate [RHEA:17237]
  riboflavin + ATP = FMN + ADP + H(+) [RHEA:14357]
